# Amino acid metabolism > degradation > branched-chain amino acid

Organism: Chlamydomonas reinhardtii
Source: MapMan bin assignment (PLAZA 5.0)

Amino acid metabolism > degradation > branched-chain amino acid > branched-chain aminotransferase (BCAT) (2):
CHLRE_05g245900v5, CHLRE_02g081400v5

Amino acid metabolism > degradation > branched-chain amino acid > branched-chain alpha-keto acid dehydrogenase complex (2):
CHLRE_06g311050v5, CHLRE_18g749847v5

Amino acid metabolism > degradation > branched-chain amino acid > isovaleryl-CoA-dehydrogenase (IVDH) (1):
- CHLRE_06g296400v5 (isovaleryl-CoA dehydrogenase)

Amino acid metabolism > degradation > branched-chain amino acid > leucine (4):
CHLRE_02g091850v5, CHLRE_03g181200v5, CHLRE_06g278098v5, CHLRE_12g485550v5

Amino acid metabolism > degradation > branched-chain amino acid > valine (2):
- CHLRE_14g630859v5 (uncharacterized protein)
- CHLRE_16g675650v5 (uncharacterized protein)

Amino acid metabolism > degradation > branched-chain amino acid > isoleucine (1):
CHLRE_14g630859v5

Amino acid metabolism > degradation > branched-chain amino acid > acyl-CoA dehydrogenase oxidation (3):
CHLRE_02g094300v5, CHLRE_12g554953v5, CHLRE_16g687950v5

Identifier: 4.2.7
Parent bin: Amino acid metabolism > degradation
Child terms with annotated genes: Amino acid metabolism > degradation > branched-chain amino acid > branched-chain aminotransferase (BCAT) (2); Amino acid metabolism > degradation > branched-chain amino acid > branched-chain alpha-keto acid dehydrogenase complex (2); Amino acid metabolism > degradation > branched-chain amino acid > isovaleryl-CoA-dehydrogenase (IVDH) (1); Amino acid metabolism > degradation > branched-chain amino acid > leucine (4); Amino acid metabolism > degradation > branched-chain amino acid > valine (2); Amino acid metabolism > degradation > branched-chain amino acid > isoleucine (1); Amino acid metabolism > degradation > branched-chain amino acid > acyl-CoA dehydrogenase oxidation (3)
